Pathway: Monobactam biosynthesis - Ruminococcus sp. SR1/5
KEGG pathway rum00261
Organism: Ruminococcus sp. SR1/5 (Prokaryotes > Bacteria > Clostridia > Ruminococcus)
Genes are placed on KEGG's reference pathway by orthology. The organism may not use every step.
Only part of this genome's gene assignments is listed here.
Class: Metabolism > Biosynthesis of other secondary metabolites

[Reactions]
  L-Aspartate => 4-Phospho-L-aspartate. ATP + L-Aspartate <=> ADP + 4-Phospho-L-aspartate (R00480, EC 2.7.2.4). Catalysed by aspartate kinase: CK1_19250, CK1_24230.
  Sulfate => Adenylyl sulfate. ATP + Sulfate <=> Diphosphate + Adenylyl sulfate (R00529, EC 2.7.7.4). Catalysed by sulfate adenylyltransferase subunit 1: CK1_29040; sulfate adenylyltransferase subunit 2: CK1_29030.
  Pyruvate + L-Aspartate 4-semialdehyde => (2S,4S)-4-Hydroxy-2,3,4,5-tetrahydrodipicolinate. L-Aspartate 4-semialdehyde + Pyruvate <=> (2S,4S)-4-Hydroxy-2,3,4,5-tetrahydrodipicolinate + H2O (R10147, EC 4.3.3.7). Catalysed by 4-hydroxy-tetrahydrodipicolinate synthase: CK1_24390.
  (2S,4S)-4-Hydroxy-2,3,4,5-tetrahydrodipicolinate => 2,3,4,5-Tetrahydrodipicolinate. 2,3,4,5-Tetrahydrodipicolinate + NAD+ + H2O <=> (2S,4S)-4-Hydroxy-2,3,4,5-tetrahydrodipicolinate + NADH + H+ (R04198, EC 1.17.1.8). Catalysed by 4-hydroxy-tetrahydrodipicolinate reductase: CK1_24380.
  (2S,4S)-4-Hydroxy-2,3,4,5-tetrahydrodipicolinate => 2,3,4,5-Tetrahydrodipicolinate. 2,3,4,5-Tetrahydrodipicolinate + NADP+ + H2O <=> (2S,4S)-4-Hydroxy-2,3,4,5-tetrahydrodipicolinate + NADPH + H+ (R04199, EC 1.17.1.8). Catalysed by 4-hydroxy-tetrahydrodipicolinate reductase: CK1_24380.

[Other genes on the map]
  CK1_17870: aspartate-semialdehyde dehydrogenase (non-peptidoglycan organisms) [K00133; EC 1.2.1.11]
